Protein biosynthesis > translation elongation > eEF2 mRNA-translocation factor activity > regulatory eEF2 diphthamide-modification > diphthine methyl ester synthase (DPH5)
Prasinoderma coloniale, MapMan bin assignment (PLAZA 5.0)

Identifier: 17.5.2.2.5
Parent bin: Protein biosynthesis > translation elongation > eEF2 mRNA-translocation factor activity > regulatory eEF2 diphthamide-modification

Genes assigned to this bin (1):
- PRCOL_00004436
